# Protein homeostasis > protein quality control > smallHsp holdase chaperone activities > class-C-II protein

Organism: Helianthus annuus
Source: MapMan bin assignment (PLAZA 5.0)

Genes assigned to this bin (4):
- HanXRQChr03g0072461
- HanXRQChr03g0072431
- HanXRQChr03g0072471
- HanXRQChr03g0072441

Identifier: 19.1.8.2
Parent bin: Protein homeostasis > protein quality control > smallHsp holdase chaperone activities
